# Quorum sensing - Lacticaseibacillus rhamnosus GG
KEGG pathway lrh02024
Organism: Lacticaseibacillus rhamnosus GG (Prokaryotes > Bacteria > Bacilli > Lacticaseibacillus)
The steps and any description are KEGG's general ones. This genome's genes are matched to them by orthology.
Class: Cellular Processes > Cellular community - prokaryotes

Quorum sensing (QS) is a regulatory system that allows bacteria to share information about cell density and adjust gene expression accordingly. All QS bacteria produce and release chemical signal molecules called autoinducers (AIs) that increase in concentration as a function of cell density. The most commonly studied AIs belong to one of the following three categories: acylated homoserine lactones, also referred to as AI-1, used by Gram-negative bacteria; peptide signals, used by Gram-positive bacteria; and AI-2, used by both Gram-negative and Gram-positive bacteria. QS can be divided into at least 4 steps: production of AIs by the bacterial cell; release of AIs, either actively or passively, into the surrounding environment; recognition of AIs by specific receptors; and leading to changes in gene regulation once they exceed a threshold concentration. The processes controlled by QS include virulence, competence, conjugation, antibiotic production, motility, sporulation, and biofilm formation.

## Interactions and regulation (reference wiring, genes placed by orthology)
* rr3 induces expression of rr3.
* Oxygen activates phoR1.
* phoR1 activates phoP1 by phosphorylation.
* rr3 induces expression of comA and LGG_02385 [blpB].
* luxS is linked to R-THMF (relation type not given).
* resE activates resD by phosphorylation.
* resD induces expression of resE and resD.

## Genes
* luxS (LGG_00750): S-ribosylhomocysteine lyase, Autoinducer-2 production protein luxS [K07173; EC 4.4.1.21]
* livJ (LGG_00313): ABC transporter, branched-chain amino acid-binding protein [K01999]
* livH (LGG_00314): ABC transporter, branched-chain amino acid transporter permease protein [K01997]
* livM (LGG_00315): ABC transporter, branched-chain amino acid transporter permease protein [K01998]
* livG (LGG_00316): ABC transporter, branched-chain amino acid transporter ATP-binding protein [K01995]
* livF (LGG_00317): ABC transporter, branched-chain amino acid transporter ATP-binding protein [K01996]
* rr3 (LGG_02388): Two-component response regulator, bacteriocin [K07707]
* phoR1 (LGG_00701): Two component sensor transduction histidine kinase [K14982; EC 2.7.13.3]
* phoP1 (LGG_00700): Two-component response regulator [K14983]
* oppA (LGG_00201): ABC transporter, oligopeptide-binding protein [K15580]
* oppA (LGG_00359): ABC transporter, oligopeptide-binding protein [K15580]
* oppA (LGG_01224): ABC transporter, oligopeptide-binding protein [K15580]
* oppA (LGG_01945): ABC transporter, oligopeptide transporter periplasmic component [K15580]
* oppA (LGG_02066): ABC transporter, oligopeptide-binding protein [K15580]
* oppA (LGG_02801): ABC transporter, oligopeptide transporter periplasmic component [K15580]
* oppB (LGG_01944): ABC transporter, oligopeptide transported permease component [K15581]
* oppB (LGG_02065): ABC transporter, oligopeptide transporter permease protein [K15581]
* oppC (LGG_01943): ABC transporter, oligopeptide transported permease component [K15582]
* oppC (LGG_02064): ABC transporter, oligopeptide transporter permease protein [K15582]
* oppD (LGG_01941): ABC transporter, oligopeptide transporter ATP-binding protein [K15583]
* oppD (LGG_02063): ABC transporter, oligopeptide transporter ATP-binding protein [K15583]
* oppF (LGG_01940): ABC transporter, oligopeptide transporter ATP-binding protein [K10823]
* oppF (LGG_02062): ABC transporter, oligopeptide transporter ATP-binding protein [K10823]
* comA (LGG_02386): Bacteriocin processing peptidase / Bacteriocin export ABC transporter [K20344]
* LGG_02385: ABC transporter, bacteriocin transporter permease protein [K20345]
* oppA (LGG_01652): ABC transporter, oligopeptide-binding protein [K02035]
* oppB (LGG_01654): ABC transporter, oligopeptide transporter permease protein [K02033]
* oppC (LGG_01653): ABC transporter, oligopeptide transporter permease protein [K02034]
* oppD (LGG_01656): ABC transporter, oligopeptide transporter ATP-binding protein [K02031]
* oppF (LGG_01655): ABC transporter, oligopeptide transporter ATP-binding protein [K02032]
* lacD (LGG_00665): Tagatose 1,6-diphosphate aldolase [K01635; EC 4.1.2.40]
* lacD (LGG_02575): Tagatose 1,6-diphosphate aldolase [K01635; EC 4.1.2.40]
* oxaA (LGG_01724): Preprotein translocase subunit YidC [K03217]
* spoIIIJ (LGG_02941): Stage III sporulation protein J [K03217]
* secE (LGG_02300): Preprotein translocase, SecE subunit [K03073]
* secG (LGG_00940): Preprotein translocase, SecG subunit [K03075]
* secY (LGG_02467): Preprotein translocase secY subunit [K03076]
* yajC (LGG_00756): Preprotein translocase, YajC subunit [K03210]
* secA (LGG_00899): Protein translocase subunit secA [K03070; EC 7.4.2.8]
* ftsY (LGG_01649): cell division protein, signal recognition particle FtsY [K03110]
* ffh (LGG_01644): Signal recognition particle protein [K03106; EC 3.6.5.4]
* resE (LGG_00549): Two component sensor transduction histidine kinase [K20487; EC 2.7.13.3]
* resD (LGG_00548): Two-component response regulator [K20488]
